Ppp1r12b
Organism: Mus musculus (translated from human by orthology)
Identifier: A6H644

Regulation collected from pathway and interaction resources:
- Rock1 (Rho-associated protein kinase 1) inhibits Ppp1r12b [Cui2007, PhosphoSite, SIGNOR, Wang, iPTMnet; PMID 16431080, 22937917]
- Ppp1r14a (Protein phosphatase 1 regulatory subunit 14A) inhibits Ppp1r12b [CA1, Cui2007, Wang; PMID 12495628]
- Signalling regulators without a cited paper, each inhibits Ppp1r12b: Rock2 [Cui2007, Wang]
- Ar (Androgen receptor) regulates transcription of Ppp1r12b [HTRIdb; PMID 20610535]
- Foxp3 (Forkhead box protein P3) regulates transcription of Ppp1r12b [HTRIdb; PMID 20554955]
- Binding partners, no direction known: Il16 [HPRD, InnateDB, Lit-BM-17, SPIKE; PMID 12923170, 16189514]; Ppp1cb [BioGRID, HINT, HPRD, SPIKE; PMID 9570949, 26496610, 26871637, 27880917, 28330616, 33961781, 16189514]